Phospholipid biosynthesis in Pelistega ratti NLN63

Genome GCF_009833965.1 (Betaproteobacteria); 5 of 8 orthologous groups present.

- PlsC, 1-acyl-sn-glycerol-3-phosphate acyltransferase (COG0204; EC 2.3.1.51): F9B76_RS04490 (WP_159991032.1, 247 aa), F9B76_RS05835 (WP_159991268.1, 1152 aa), F9B76_RS05930 (WP_243140614.1, 248 aa), F9B76_RS07155 (WP_159991494.1, 243 aa)
- CdsA, CDP-diglyceride synthetase (COG0575; EC 2.7.7.41): F9B76_RS10225 (WP_201289330.1, 302 aa)
- Psd, Phosphatidylserine decarboxylase (COG0688; EC 4.1.1.65): F9B76_RS06075 (WP_159991307.1, 298 aa)
- PgsA, Phosphatidylglycerophosphate synthase (COG0558; EC 2.7.8.5): F9B76_RS02805 (WP_159990723.1, 189 aa)
- PgpA, Phosphatidylglycerophosphatase A (COG1267; EC 3.1.3.27): F9B76_RS04950 (WP_159991112.1, 173 aa)
Not found in this genome: PlsB (COG2937), Cls (COG1502), PgpB (COG0671)
